EMBL GEMs Stappia indica SBBC 49: Tyrosine, Tryptophan, and Phenylalanine Metabolism
Organism: Stappia indica SBBC 49
22 reactions and 25 genes.
The model file names no subsystems; reactions are grouped by the subsystem or pathway that their identifiers have in BiGG, VMH, KEGG or MetaCyc, so a group may be only a fragment of its pathway.

1. 3-deoxy-D-arabino-heptulosonate 7-phosphate synthetase, EC 2.5.1.54
   D-Erythrose 4-phosphate + H2O + Phosphoenolpyruvate → 2-Dehydro-3-deoxy-D-arabino-heptonate 7-phosphate + Phosphate  (cytosol)
   Genes: WP_067215575.1

2. 3-dehydroquinate synthase, EC 4.2.3.4
   2-Dehydro-3-deoxy-D-arabino-heptonate 7-phosphate → 3-Dehydroquinate + Phosphate  (cytosol)
   Genes: WP_067224472.1

3. 3-dehydroquinate dehydratase, irreversible, EC 4.2.1.10
   3-Dehydroquinate → 3-Dehydroshikimate + H2O  (cytosol)
   Genes: WP_067215835.1 or WP_067221759.1

4. Shikimate dehydrogenase, EC 1.1.1.282
   3-Dehydroshikimate + H+ + Nicotinamide adenine dinucleotide phosphate - reduced ⇌ Nicotinamide adenine dinucleotide phosphate + Shikimate  (cytosol)
   Genes: WP_067224537.1

5. Shikimate kinase, EC 2.7.1.71
   ATP + Shikimate → ADP + H+ + Shikimate 5-phosphate  (cytosol)
   Genes: WP_067224470.1

6. 3-phosphoshikimate 1-carboxyvinyltransferase, EC 2.5.1.19
   Phosphoenolpyruvate + Shikimate 5-phosphate ⇌ 5-O-(1-Carboxyvinyl)-3-phosphoshikimate + Phosphate  (cytosol)
   Genes: WP_088946121.1

7. Chorismate synthase, EC 4.2.3.5
   5-O-(1-Carboxyvinyl)-3-phosphoshikimate → Chorismate + Phosphate  (cytosol)
   Genes: WP_067221581.1

8. Anthranilate synthase, EC 4.1.3.27
   Chorismate + L-Glutamine → Anthranilate + L-Glutamate + H+ + Pyruvate  (cytosol)

9. Anthranilate phosphoribosyltransferase, EC 2.4.2.18
   Anthranilate + 5-Phospho-alpha-D-ribose 1-diphosphate → Diphosphate + N-(5-Phospho-D-ribosyl)anthranilate  (cytosol)
   Genes: WP_067215226.1

10. Phosphoribosylanthranilate isomerase (irreversible), EC 5.3.1.24
   N-(5-Phospho-D-ribosyl)anthranilate → 1-(2-Carboxyphenylamino)-1-deoxy-D-ribulose 5-phosphate  (cytosol)
   Genes: WP_067224558.1

11. Indole-3-glycerol-phosphate synthase, EC 4.1.1.48
   1-(2-Carboxyphenylamino)-1-deoxy-D-ribulose 5-phosphate + H+ → C'-(3-Indolyl)-glycerol 3-phosphate + CO2 + H2O  (cytosol)
   Genes: WP_067215227.1

12. Tryptophan synthase (indoleglycerol phosphate), EC 4.2.1.20
   C'-(3-Indolyl)-glycerol 3-phosphate + L-Serine → Glyceraldehyde 3-phosphate + H2O + L-Tryptophan  (cytosol)
   Genes: WP_067224560.1 and WP_067224626.1

13. Tryptophan synthase (indoleglycerol phosphate), EC 4.2.1.20
   C'-(3-Indolyl)-glycerol 3-phosphate → Glyceraldehyde 3-phosphate + Indole  (cytosol)
   Genes: WP_067224626.1

14. Tryptophan synthase (indole), EC 4.2.1.20
   Indole + L-Serine → H2O + L-Tryptophan  (cytosol)
   Genes: WP_067224560.1

15. Phenylalanine transaminase, EC 2.6.1.9
   2-Oxoglutarate + L-Phenylalanine ⇌ L-Glutamate + Phenylpyruvate  (cytosol)
   Genes: WP_067217674.1 or WP_067217729.1 or WP_067218514.1 or WP_067218842.1 or WP_067221880.1 or WP_067222875.1 or WP_067224362.1

16. Tyrosine transaminase, EC 2.6.1.1, 2.6.1.5, 2.6.1.57
   2-Oxoglutarate + L-Tyrosine ⇌ 3-(4-Hydroxyphenyl)pyruvate + L-Glutamate  (cytosol)
   Genes: WP_067217674.1 or WP_067218514.1 or WP_067218842.1 or WP_067222875.1 or WP_067224362.1

17. Indolepyruvate ferredoxin oxidoreductase (hydroxyphenylpyvurate)
   3-(4-Hydroxyphenyl)pyruvate + Coenzyme A + Ferredoxin (oxidized form 4:2) ⇌ CO2 + H+ + 4 Hydroxyphenylacetyl CoA C29H42N7O18P3S + Ferredoxin (reduced form 4:2)  (cytosol)
   Genes: WP_067216838.1 and WP_067218551.1

18. Indolepyruvate ferredoxin oxidoreductase (phenylpyvurate)
   Coenzyme A + Phenylpyruvate + Ferredoxin (oxidized form 4:2) ⇌ CO2 + H+ + Phenylacetyl-CoA + Ferredoxin (reduced form 4:2)  (cytosol)
   Genes: WP_067216838.1 and WP_067218551.1

19. Indolepyruvate ferredoxin oxidoreductase
   Coenzyme A + Indolepyruvate + Ferredoxin (oxidized form 4:2) ⇌ CO2 + H+ + Ferredoxin (reduced form 4:2) + S-2-(indol-3-yl)acetyl-CoA  (cytosol)
   Genes: WP_067216838.1 and WP_067218551.1

20. Chorismate mutase, EC 5.4.99.5
   Chorismate → Prephenate  (cytosol)
   Genes: WP_088941693.1

21. Prephenate dehydrogenase, EC 1.3.1.12
   Nicotinamide adenine dinucleotide + Prephenate → 3-(4-Hydroxyphenyl)pyruvate + CO2 + Nicotinamide adenine dinucleotide - reduced  (cytosol)
   Genes: WP_067224360.1 or WP_088941693.1 or WP_088946121.1

22. Prephenate dehydratase, EC 4.2.1.91
   H+ + Prephenate → CO2 + H2O + Phenylpyruvate  (cytosol)
   Genes: WP_067223276.1

Genes: WP_067215226.1, WP_088941693.1, WP_067221581.1, WP_067215575.1, WP_067224472.1, WP_067215835.1, WP_067221759.1, WP_067215227.1, WP_067216838.1, WP_067218551.1, WP_067217674.1, WP_067217729.1, WP_067218514.1, WP_067218842.1, WP_067221880.1, WP_067222875.1, WP_067224362.1, WP_067224360.1, WP_088946121.1, WP_067223276.1, WP_067224558.1, WP_067224537.1, WP_067224470.1, WP_067224560.1, WP_067224626.1